# Purine metabolism - Tenacibaculum pacificus
KEGG pathway tpac00230
Organism: Tenacibaculum pacificus (Prokaryotes > Bacteria > Bacteroidota > Tenacibaculum)
The steps and any description are KEGG's general ones. This genome's genes are matched to them by orthology.
Class: Metabolism > Nucleotide metabolism

## Guanine ribonucleotide biosynthesis, IMP => GDP,GTP (module M00050, complete in this genome)
1. IMP => Xanthosine 5'-phosphate. IMP + NAD+ + H2O <=> Xanthosine 5'-phosphate + NADH + H+ (R01130, EC 1.1.1.205). Catalysed by IMP dehydrogenase: guaB (PG913_06290).
2. Xanthosine 5'-phosphate => GMP. ATP + Xanthosine 5'-phosphate + Ammonia <=> AMP + Diphosphate + GMP (R01230, EC 6.3.5.2). Catalysed by GMP synthase (glutamine-hydrolysing): guaA (PG913_02660). Alternatively: ATP + Xanthosine 5'-phosphate + L-Glutamine + H2O <=> AMP + Diphosphate + GMP + L-Glutamate (R01231, EC 6.3.5.2). Catalysed by GMP synthase (glutamine-hydrolysing): guaA.
3. GMP <=> GDP. ATP + GMP <=> ADP + GDP (R00332, EC 2.7.4.8). Catalysed by guanylate kinase: gmk (PG913_01365).
4. GDP <=> GTP. ATP + GDP <=> ADP + GTP (R00330, EC 2.7.4.6). Catalysed by nucleoside-diphosphate kinase: PG913_09750.

## Adenine ribonucleotide biosynthesis, IMP => ADP,ATP (module M00049, complete in this genome)
1. IMP => N6-(1,2-Dicarboxyethyl)-AMP. GTP + IMP + L-Aspartate <=> GDP + Orthophosphate + N6-(1,2-Dicarboxyethyl)-AMP (R01135, EC 6.3.4.4). Catalysed by adenylosuccinate synthase: PG913_07115.
2. N6-(1,2-Dicarboxyethyl)-AMP => AMP. N6-(1,2-Dicarboxyethyl)-AMP <=> Fumarate + AMP (R01083, EC 4.3.2.2). Catalysed by adenylosuccinate lyase: purB (PG913_05920).
3. AMP <=> ADP. ATP + AMP <=> 2 ADP (R00127, EC 2.7.4.3). Catalysed by adenylate kinase: PG913_10785.
4. ADP <=> ATP. ATP + NDP <=> ADP + Nucleoside triphosphate (R00331, EC 2.7.4.6). Catalysed by nucleoside-diphosphate kinase: PG913_09750.

## Deoxyribonucleotide biosynthesis, ADP/GDP/CDP/UDP => dATP/dGTP/dCTP/dUTP (module M00053, complete in this genome)
1. ADP => dADP. dADP + Thioredoxin disulfide + H2O <=> Thioredoxin + ADP (R02017, EC 1.17.4.1). Catalysed by ribonucleoside-diphosphate reductase alpha chain: PG913_12675; ribonucleoside-diphosphate reductase beta chain: PG913_12680.
2. dADP <=> dATP. ATP + dADP <=> ADP + dATP (R01137, EC 2.7.4.6). Catalysed by nucleoside-diphosphate kinase: PG913_09750.
3. New starting compound: GDP => dGDP. dGDP + Thioredoxin disulfide + H2O <=> GDP + Thioredoxin (R02019, EC 1.17.4.1). Catalysed by ribonucleoside-diphosphate reductase alpha chain: PG913_12675; ribonucleoside-diphosphate reductase beta chain: PG913_12680.
4. dGDP <=> dGTP. ATP + dGDP <=> ADP + dGTP (R01857, EC 2.7.4.6). Catalysed by nucleoside-diphosphate kinase: PG913_09750.
5. New starting compound: CDP => dCDP. dCDP + Thioredoxin disulfide + H2O <=> Thioredoxin + CDP (R02024, EC 1.17.4.1). Catalysed by ribonucleoside-diphosphate reductase alpha chain: PG913_12675; ribonucleoside-diphosphate reductase beta chain: PG913_12680.
6. dCDP => dCTP. ATP + dCDP <=> ADP + dCTP (R02326, EC 2.7.4.6). Catalysed by nucleoside-diphosphate kinase: PG913_09750.
7. New starting compound: UDP => dUDP. dUDP + Thioredoxin disulfide + H2O <=> Thioredoxin + UDP (R02018, EC 1.17.4.1). Catalysed by ribonucleoside-diphosphate reductase alpha chain: PG913_12675; ribonucleoside-diphosphate reductase beta chain: PG913_12680.
8. dUDP => dUTP. ATP + dUDP <=> ADP + dUTP (R02331, EC 2.7.4.6). Catalysed by nucleoside-diphosphate kinase: PG913_09750.

## De novo purine biosynthesis, PRPP + glutamine => IMP (module M00048, partly present)
1. 5-Phospho-alpha-D-ribose 1-diphosphate + L-Glutamine => 5-Phosphoribosylamine. Reaction R01072. No gene is listed for this step.
2. 5-Phosphoribosylamine => 5'-Phosphoribosylglycinamide. ATP + 5-Phosphoribosylamine + Glycine <=> ADP + Orthophosphate + 5'-Phosphoribosylglycinamide (R04144, EC 6.3.4.13). Catalysed by phosphoribosylamine---glycine ligase: purD (PG913_00225).
3. 5'-Phosphoribosylglycinamide => 5'-Phosphoribosyl-N-formylglycinamide. 10-Formyltetrahydrofolate + 5'-Phosphoribosylglycinamide <=> Tetrahydrofolate + 5'-Phosphoribosyl-N-formylglycinamide (R04325, EC 2.1.2.2). Catalysed by phosphoribosylglycinamide formyltransferase 1: PG913_11910.
4. 5'-Phosphoribosyl-N-formylglycinamide => 2-(Formamido)-N1-(5'-phosphoribosyl)acetamidine. Reaction R04463. No gene is listed for this step.
5. 2-(Formamido)-N1-(5'-phosphoribosyl)acetamidine => Aminoimidazole ribotide. ATP + 2-(Formamido)-N1-(5'-phosphoribosyl)acetamidine <=> ADP + Orthophosphate + Aminoimidazole ribotide (R04208, EC 6.3.3.1). Catalysed by phosphoribosylformylglycinamidine cyclo-ligase: PG913_09850.
6. Aminoimidazole ribotide => 5-Carboxyamino-1-(5-phospho-D-ribosyl)imidazole. ATP + Aminoimidazole ribotide + HCO3- <=> ADP + Orthophosphate + 5-Carboxyamino-1-(5-phospho-D-ribosyl)imidazole (R07404, EC 6.3.4.18). Catalysed by 5-(carboxyamino)imidazole ribonucleotide synthase: PG913_10345.
7. 5-Carboxyamino-1-(5-phospho-D-ribosyl)imidazole <=> 1-(5-Phospho-D-ribosyl)-5-amino-4-imidazolecarboxylate (R07405, EC 5.4.99.18). Catalysed by 5-(carboxyamino)imidazole ribonucleotide mutase: purE (PG913_10350).
8. 1-(5-Phospho-D-ribosyl)-5-amino-4-imidazolecarboxylate <=> 1-(5'-Phosphoribosyl)-5-amino-4-(N-succinocarboxamide)-imidazole. ATP + 1-(5-Phospho-D-ribosyl)-5-amino-4-imidazolecarboxylate + L-Aspartate <=> ADP + Orthophosphate + 1-(5'-Phosphoribosyl)-5-amino-4-(N-succinocarboxamide)-imidazole (R04591, EC 6.3.2.6). Catalysed by phosphoribosylaminoimidazole-succinocarboxamide synthase: PG913_03895.
9. 1-(5'-Phosphoribosyl)-5-amino-4-(N-succinocarboxamide)-imidazole <=> 1-(5'-Phosphoribosyl)-5-amino-4-imidazolecarboxamide. 1-(5'-Phosphoribosyl)-5-amino-4-(N-succinocarboxamide)-imidazole <=> Fumarate + 1-(5'-Phosphoribosyl)-5-amino-4-imidazolecarboxamide (R04559, EC 4.3.2.2). Catalysed by adenylosuccinate lyase: purB.
10. 1-(5'-Phosphoribosyl)-5-amino-4-imidazolecarboxamide => 1-(5'-Phosphoribosyl)-5-formamido-4-imidazolecarboxamide. 10-Formyltetrahydrofolate + 1-(5'-Phosphoribosyl)-5-amino-4-imidazolecarboxamide <=> Tetrahydrofolate + 1-(5'-Phosphoribosyl)-5-formamido-4-imidazolecarboxamide (R04560, EC 2.1.2.3). Catalysed by phosphoribosylaminoimidazolecarboxamide formyltransferase / IMP cyclohydrolase: purH (PG913_11005).
11. 1-(5'-Phosphoribosyl)-5-formamido-4-imidazolecarboxamide <=> IMP. IMP + H2O <=> 1-(5'-Phosphoribosyl)-5-formamido-4-imidazolecarboxamide (R01127, EC 3.5.4.10). Catalysed by phosphoribosylaminoimidazolecarboxamide formyltransferase / IMP cyclohydrolase: purH.

## Guanine ribonucleotide degradation, GMP => Urate (module M00959, partly present)
1. GMP => Guanosine. GMP + H2O <=> Guanosine + Orthophosphate (R01227, EC 3.1.3.5). Catalysed by 5'/3'-nucleotidase: surE (PG913_10825).
2. Guanosine <=> Guanine. Guanosine + Orthophosphate <=> Guanine + alpha-D-Ribose 1-phosphate (R02147, EC 2.4.2.1). Catalysed by purine-nucleoside phosphorylase: PG913_12040.
3. Guanine => Xanthine. Reaction R01676. No gene is listed for this step.
4. Xanthine => Urate. Reaction R02103 or R02107. No gene is listed for this step.

## Further reactions
IMP => Inosine. IMP + H2O <=> Inosine + Orthophosphate (R01126, EC 3.1.3.5). Catalysed by 5'/3'-nucleotidase: surE.
AMP => Adenosine. AMP + H2O <=> Adenosine + Orthophosphate (R00183, EC 3.1.3.5). Catalysed by 5'/3'-nucleotidase: surE.
Inosine <=> Hypoxanthine. Inosine + Orthophosphate <=> Hypoxanthine + alpha-D-Ribose 1-phosphate (R01863, EC 2.4.2.1). Catalysed by purine-nucleoside phosphorylase: PG913_12040.
D-Ribose 5-phosphate => 5-Phospho-alpha-D-ribose 1-diphosphate. ATP + D-Ribose 5-phosphate <=> AMP + 5-Phospho-alpha-D-ribose 1-diphosphate (R01049, EC 2.7.6.1). Catalysed by ribose-phosphate pyrophosphokinase: PG913_00320, PG913_02965.
Adenine => Hypoxanthine. Adenine + H2O <=> Hypoxanthine + Ammonia (R01244, EC 3.5.4.2). Catalysed by adenine deaminase: ade (PG913_10595).
Adenine <=> Deoxyadenosine. Deoxyadenosine + Orthophosphate <=> Adenine + 2-Deoxy-D-ribose 1-phosphate (R02557, EC 2.4.2.1). Catalysed by purine-nucleoside phosphorylase: PG913_12040.
Deoxyadenosine => dAMP. ATP + Deoxyadenosine <=> ADP + dAMP (R02089, EC 2.7.1.76). Catalysed by deoxyadenosine/deoxycytidine kinase: PG913_02350.
dAMP <=> dADP. ATP + dAMP <=> ADP + dADP (R01547, EC 2.7.4.3). Catalysed by adenylate kinase: PG913_10785.
dAMP <=> Deoxyadenosine. dAMP + H2O <=> Deoxyadenosine + Orthophosphate (R02088, EC 3.1.3.5). Catalysed by 5'/3'-nucleotidase: surE.
Deoxyinosine <=> Hypoxanthine. Deoxyinosine + Orthophosphate <=> Hypoxanthine + 2-Deoxy-D-ribose 1-phosphate (R02748, EC 2.4.2.1). Catalysed by purine-nucleoside phosphorylase: PG913_12040.
Adenosine <=> Adenine. Adenosine + Orthophosphate <=> Adenine + alpha-D-Ribose 1-phosphate (R01561, EC 2.4.2.1). Catalysed by purine-nucleoside phosphorylase: PG913_12040.
Xanthosine 5'-phosphate => Xanthosine. Xanthosine 5'-phosphate + H2O <=> Xanthosine + Orthophosphate (R02719, EC 3.1.3.5). Catalysed by 5'/3'-nucleotidase: surE.
Xanthosine <=> Xanthine. Xanthosine + Orthophosphate <=> Xanthine + alpha-D-Ribose 1-phosphate (R02297, EC 2.4.2.1). Catalysed by purine-nucleoside phosphorylase: PG913_12040.
ATP => 3',5'-Cyclic AMP. ATP <=> 3',5'-Cyclic AMP + Diphosphate (R00089, EC 4.6.1.1). Catalysed by adenylate cyclase: PG913_00760.
dGTP => dGMP. dGTP + H2O <=> dGMP + Diphosphate (R01855, EC 3.6.1.-). Catalysed by XTP/dITP diphosphohydrolase: PG913_08990.
dGMP <=> Deoxyguanosine. dGMP + H2O <=> Deoxyguanosine + Orthophosphate (R01968, EC 3.1.3.5). Catalysed by 5'/3'-nucleotidase: surE.
dGMP <=> dGDP. ATP + dGMP <=> ADP + dGDP (R02090, EC 2.7.4.8). Catalysed by guanylate kinase: gmk.
N6-Succino-2-amino-2'-deoxyadenylate => dZMP. N6-Succino-2-amino-2'-deoxyadenylate <=> dZMP + Fumarate (R12851, EC 4.3.2.2). Catalysed by adenylosuccinate lyase: purB.
dZMP => dZDP. dZMP + ATP <=> dZDP + ADP (R12852, EC 2.7.4.8). Catalysed by guanylate kinase: gmk.
dZDP => dZTP. dZDP + ATP <=> dZTP + ADP (R12853, EC 2.7.4.6). Catalysed by nucleoside-diphosphate kinase: PG913_09750.
Deoxyguanosine <=> Guanine. Deoxyguanosine + Orthophosphate <=> Guanine + 2-Deoxy-D-ribose 1-phosphate (R01969, EC 2.4.2.1). Catalysed by purine-nucleoside phosphorylase: PG913_12040.
GTP => Guanosine 3'-diphosphate 5'-triphosphate. ATP + GTP <=> AMP + Guanosine 3'-diphosphate 5'-triphosphate (R00429, EC 2.7.6.5). Catalysed by GTP diphosphokinase / guanosine-3',5'-bis(diphosphate) 3'-diphosphatase: PG913_07105.
Guanosine 3'-diphosphate 5'-triphosphate <=> Guanosine 3',5'-bis(diphosphate). Guanosine 3'-diphosphate 5'-triphosphate + H2O <=> Guanosine 3',5'-bis(diphosphate) + Orthophosphate (R03409, EC 3.6.1.11, 3.6.1.40). Catalysed by exopolyphosphatase / guanosine-5'-triphosphate,3'-diphosphate pyrophosphatase: PG913_09775.
Guanosine 3',5'-bis(diphosphate) <=> GDP. Guanosine 3',5'-bis(diphosphate) + H2O <=> GDP + Diphosphate (R00336, EC 3.1.7.2). Catalysed by GTP diphosphokinase / guanosine-3',5'-bis(diphosphate) 3'-diphosphatase: PG913_07105.
GTP => 3',5'-Cyclic GMP. GTP <=> 3',5'-Cyclic GMP + Diphosphate (R00434, EC 4.6.1.1). Catalysed by adenylate cyclase: PG913_00760.
IDP <=> ITP. ATP + IDP <=> ADP + ITP (R00722, EC 2.7.4.6). Catalysed by nucleoside-diphosphate kinase: PG913_09750.
ITP => IMP. ITP + H2O <=> IMP + Diphosphate (R00720, EC 3.6.1.66). Catalysed by XTP/dITP diphosphohydrolase: PG913_08990.
alpha-D-Ribose 1-phosphate <=> D-Ribose 5-phosphate (R01057, EC 5.4.2.2). Catalysed by phosphoglucomutase: PG913_04955.
XTP => Xanthosine 5'-phosphate. XTP + H2O <=> Xanthosine 5'-phosphate + Diphosphate (R02720, EC 3.6.1.66). Catalysed by XTP/dITP diphosphohydrolase: PG913_08990.
dIDP <=> dITP. ATP + dIDP <=> ADP + dITP (R03530, EC 2.7.4.6). Catalysed by nucleoside-diphosphate kinase: PG913_09750.
dITP => 2'-Deoxyinosine 5'-phosphate. dITP + H2O <=> 2'-Deoxyinosine 5'-phosphate + Diphosphate (R03531, EC 3.6.1.66). Catalysed by XTP/dITP diphosphohydrolase: PG913_08990.
3'-AMP => Adenosine. 3'-AMP + H2O <=> Adenosine + Orthophosphate (R01562, EC 3.1.3.6). Catalysed by 5'/3'-nucleotidase: surE.
Guanosine 3'-phosphate => Guanosine. Guanosine 3'-phosphate + H2O <=> Guanosine + Orthophosphate (R02148, EC 3.1.3.6). Catalysed by 5'/3'-nucleotidase: surE.
Sulfate => Adenylyl sulfate. ATP + Sulfate <=> Diphosphate + Adenylyl sulfate (R00529, EC 2.7.7.4). Catalysed by sulfate adenylyltransferase subunit 1: PG913_07240; sulfate adenylyltransferase subunit 2: cysD (PG913_07245).

## Modules complete in this genome
Adenine ribonucleotide biosynthesis, IMP => ADP,ATP (M00049)
Guanine ribonucleotide biosynthesis, IMP => GDP,GTP (M00050)
Deoxyribonucleotide biosynthesis, ADP/GDP/CDP/UDP => dATP/dGTP/dCTP/dUTP (M00053)
PRPP biosynthesis, ribose-5P => PRPP (M00005)
